One subsystem of EMBL GEMs Mycobacterium setense DSM 45070, a genome-scale metabolic model of Mycobacterium setense DSM 45070: 5 reactions and 4 genes.
The model file names no subsystems; reactions are grouped by the subsystem or pathway that their identifiers have in BiGG, VMH, KEGG or MetaCyc, so a group may be only a fragment of its pathway.

1. Murein polymerizing transglycosylase
   2 Undecaprenyl-diphospho-N-acetylmuramoyl-(N-acetylglucosamine)-L-ala-D-glu-meso-2,6-diaminopimeloyl-D-ala-D-ala [cytosol] -> 2 H+ [cytosol] + 2 Undecaprenyl diphosphate [cytosol] + Two linked disacharide pentapeptide murein units (uncrosslinked, middle of chain) [periplasm]
   Genes: WP_039326662.1 or WP_039376555.1

2. Murein crosslinking transpeptidase 1A:(A2pm->D-ala) (periplasm)
   Two linked disacharide pentapeptide murein units (uncrosslinked, middle of chain) -> D-Alanine + Two disacharide linked murein units, pentapeptide crosslinked tetrapeptide (A2pm->D-ala) (middle of chain)  (periplasm)
   Genes: WP_039326662.1 or WP_039378743.1

3. Murein D,D-carboxypeptidase (murein5px4p) (periplasm), EC 3.4.16.4
   H2O + Two disacharide linked murein units, pentapeptide crosslinked tetrapeptide (A2pm->D-ala) (middle of chain) -> D-Alanine + Two disacharide linked murein units, tetrapeptide corsslinked tetrapeptide (A2pm->D-ala) (middle of chain)  (periplasm)
   Genes: WP_039325721.1

4. Murein D,D-carboxypeptidase (murein5p5p) (periplasm), EC 3.4.16.4
   H2O + Two linked disacharide pentapeptide murein units (uncrosslinked, middle of chain) -> D-Alanine + Two linked disacharide pentapeptide and tetrapeptide murein units (uncrosslinked, middle of chain)  (periplasm)
   Genes: WP_039325721.1

5. Murein D,D-carboxypeptidase (murein5p4p) (periplasm), EC 3.4.16.4
   H2O + Two linked disacharide pentapeptide and tetrapeptide murein units (uncrosslinked, middle of chain) -> D-Alanine + Two linked disacharide tetrapeptide murein units (uncrosslinked, middle of chain)  (periplasm)
   Genes: WP_039325721.1

Subsystem: Murein Biosynthesis